# Plekhh1
Organism: Rattus norvegicus (translated from human by orthology)
Evidence: text mining, prediction, high-throughput screens or automatic expansion of pathway diagrams; not curated as such by hand
Identifier: A0A8I6ALY5

Text-mined or predicted regulation:
Transcription factors without a cited paper, each regulates transcription of Plekhh1: A0A8I5ZMQ8, E2f4, Esr1, Gata3, Mitf, Tfap2c [PAZAR, DoRothEA confidence D]; Foxa1 [ARACNe-GTEx, PAZAR, DoRothEA confidence D]; Hnf4a [JASPAR, PAZAR, DoRothEA confidence C]